# Other types of O-glycan biosynthesis - Corynebacterium glaucum
KEGG pathway cgv00514
Organism: Corynebacterium glaucum (Prokaryotes > Bacteria > Actinomycetota > Corynebacterium)
Derived from the reference map by orthology, which does not show that the pathway is active here.
Class: Metabolism > Glycan biosynthesis and metabolism

[Reactions]
Dolichyl phosphate D-mannose + [Protein]-L-serine <=> Dolichyl phosphate + G13027 (R07620, EC 2.4.1.109). Catalysed by dolichyl-phosphate-mannose-protein mannosyltransferase: pmt (CGLAU_03895).
